Ubiquinone biosynthesis in Lingula anatina

Class: Cofactor biosynthesis. Proteins placed by automatic annotation (unreviewed entries).

Member: 2-methoxy-6-polyprenyl-1,4-benzoquinol methylase (EC 2.1.1.201). Genes: LOC106176215 (A0A1S3JV24)
  a 2-methoxy-6-(all-trans-polyprenyl)benzene-1,4-diol + S-adenosyl-L-methionine = a 5-methoxy-2-methyl-3-(all-trans-polyprenyl)benzene-1,4-diol + S-adenosyl-L-homocysteine + H(+) [RHEA:28286]
Member: 3-demethylubiquinol 3-O-methyltransferase (EC 2.1.1.64); polyprenyldihydroxybenzoate methyltransferase (EC 2.1.1.114). Genes: LOC106163973 (A0A1S3IFZ2), LOC106169042 (A0A1S3J0K9)
  a 3-demethylubiquinol + S-adenosyl-L-methionine = a ubiquinol + S-adenosyl-L-homocysteine + H(+) [RHEA:44380]
  a 3-demethylubiquinone + S-adenosyl-L-methionine = a ubiquinone + S-adenosyl-L-homocysteine [RHEA:81215]
  a 3,4-dihydroxy-5-(all-trans-polyprenyl)benzoate + S-adenosyl-L-methionine = a 4-hydroxy-3-methoxy-5-(all-trans-polyprenyl)benzoate + S-adenosyl-L-homocysteine + H(+) [RHEA:44452]
Member: 4-hydroxybenzoate polyprenyltransferase (EC 2.5.1.39). Genes: LOC106174716 (A0A1S3JN99)
  an all-trans-polyprenyl diphosphate + 4-hydroxybenzoate = a 4-hydroxy-3-(all-trans-polyprenyl)benzoate + diphosphate [RHEA:44504]
  all-trans-decaprenyl diphosphate + 4-hydroxybenzoate = 4-hydroxy-3-(all-trans-decaprenyl)benzoate + diphosphate [RHEA:44564]
  all-trans-nonaprenyl diphosphate + 4-hydroxybenzoate = 4-hydroxy-3-(all-trans-nonaprenyl)benzoate + diphosphate [RHEA:17709]
Member: 3-demethoxyubiquinol 3-hydroxylase (EC 1.14.99.60). Genes: LOC106156250 (A0A1S3HLI6)
  a 5-methoxy-2-methyl-3-(all-trans-polyprenyl)benzene-1,4-diol + AH2 + O2 = a 3-demethylubiquinol + A + H2O [RHEA:50908]
Member: 4-hydroxy-3-methoxy-5-polyprenylbenzoate decarboxylase (EC 4.1.1.130). Genes: LOC106178601 (A0A1S3K3U8)
  a 4-hydroxy-3-methoxy-5-(all-trans-polyprenyl)benzoate + H(+) = a 2-methoxy-6-(all-trans-polyprenyl)phenol + CO2 [RHEA:81179]
Member: 4-hydroxy-3-polyprenylbenzoate 5-hydroxylase (EC 1.14.15.45); 2-methoxy-6-polyprenylphenol 4-hydroxylase (EC 1.14.15.46). Genes: LOC106166695 (A0A1S3IS81)
  a 4-hydroxy-3-(all-trans-polyprenyl)benzoate + 2 reduced [2Fe-2S]-[ferredoxin] + O2 + 2 H(+) = a 3,4-dihydroxy-5-(all-trans-polyprenyl)benzoate + 2 oxidized [2Fe-2S]-[ferredoxin] + H2O [RHEA:81195]
  a 2-methoxy-6-(all-trans-polyprenyl)phenol + 2 reduced [2Fe-2S]-[ferredoxin] + O2 + 2 H(+) = a 2-methoxy-6-(all-trans-polyprenyl)benzene-1,4-diol + 2 oxidized [2Fe-2S]-[ferredoxin] + H2O [RHEA:81183]
Other members. Genes: LOC106151535 (A0A1S3H2F3)
